# Chromatin organisation

Organism: Lotus japonicus
Source: MapMan bin assignment (PLAZA 5.0)

Chromatin organisation > chromatin structure (67):
Lj1g0000982, Lj1g0003631, Lj1g0005530, Lj1g0009116, Lj1g0011017, Lj1g0012441, Lj1g0012650, Lj1g0014439, Lj1g0014482, Lj1g0015102, Lj1g0016144, Lj1g0016814, Lj1g0017141, Lj1g0017531, Lj1g0018238, Lj1g0019352, Lj1g0021056, Lj1g0022425, Lj1g0026002, Lj2g0027001, Lj2g0027402, Lj2g0028112, Lj3g0000114, Lj3g0000636, Lj3g0001339,
Lj3g0001745, Lj3g0004714, Lj3g0005977, Lj3g0011571, Lj3g0012689, Lj3g0019527, Lj3g0020202, Lj3g0020745, Lj3g0026424, Lj3g0027100, Lj3g0027292, Lj3g0027723, Lj4g0004315, Lj4g0005777, Lj4g0013162, Lj4g0016934, Lj4g0019265, Lj4g0021447, Lj4g0023055, Lj4g0024784, Lj4g0026762, Lj5g0001274, Lj5g0001392, Lj5g0005783, Lj5g0015872,
Lj5g0016874, Lj5g0017035, Lj5g0017221, Lj5g0019674, Lj5g0020874, Lj5g0027721, Lj6g0000612, Lj6g0002063, Lj6g0004049, Lj6g0010159, Lj6g0011807, Lj6g0015658, Lj6g0020411, Lj6g0027316, LjContig00081g0007565, LjContig00088g0013125, LjContig00141g0020167

Chromatin organisation > histone chaperone activities (23):
Lj2g0024928, Lj1g0008631, Lj2g0012735, Lj4g0023238, Lj1g0021417, Lj4g0023934, Lj6g0005424, Lj1g0006258, Lj3g0020931, Lj4g0003245, Lj1g0024601, Lj3g0016305, Lj6g0024794, Lj1g0009615, Lj3g0026582, Lj1g0018863, Lj2g0002473, Lj6g0001510, Lj3g0011305, Lj3g0020858, Lj3g0014833, Lj1g0018738, Lj1g0024623

Chromatin organisation > post-translational histone modification (197):
Lj1g0000165, Lj1g0001085, Lj1g0001654, Lj1g0002313, Lj1g0002342, Lj1g0002791, Lj1g0003307, Lj1g0003374, Lj1g0004326, Lj1g0004463, Lj1g0006343, Lj1g0006867, Lj1g0007587, Lj1g0008157, Lj1g0008692, Lj1g0009263, Lj1g0009434, Lj1g0009545, Lj1g0009689, Lj1g0010812, Lj1g0011343, Lj1g0012897, Lj1g0013621, Lj1g0014547, Lj1g0014712,
Lj1g0015185, Lj1g0015597, Lj1g0015866, Lj1g0016620, Lj1g0016737, Lj1g0017091, Lj1g0017168, Lj1g0017424, Lj1g0018773, Lj1g0019543, Lj1g0019812, Lj1g0020618, Lj1g0022809, Lj1g0022931, Lj1g0024817, Lj1g0025386, Lj1g0026196, Lj1g0026557, Lj1g0027423, Lj1g0027863, Lj1g0028062, Lj2g0000910, Lj2g0002663, Lj2g0003297, Lj2g0004210,
Lj2g0007105, Lj2g0008338, Lj2g0009136, Lj2g0011089, Lj2g0011330, Lj2g0011859, Lj2g0012281, Lj2g0012944, Lj2g0013697, Lj2g0016711, Lj2g0017649, Lj2g0017750, Lj2g0019046, Lj2g0019460, Lj2g0020115, Lj2g0021309, Lj2g0021776, Lj2g0022074, Lj2g0025480, Lj2g0026655, Lj2g0027369, Lj3g0001136, Lj3g0001709, Lj3g0001890, Lj3g0003248,
Lj3g0003371, Lj3g0003812, Lj3g0004121, Lj3g0004540, Lj3g0005039, Lj3g0005948, Lj3g0006194, Lj3g0006335, Lj3g0007501, Lj3g0009108, Lj3g0011048, Lj3g0012140, Lj3g0013709, Lj3g0015046, Lj3g0015514, Lj3g0016787, Lj3g0017682, Lj3g0018637, Lj3g0019183, Lj3g0019564, Lj3g0020234, Lj3g0021154, Lj3g0021311, Lj3g0021436, Lj3g0021520,
Lj3g0023165, Lj3g0024081, Lj3g0024939, Lj3g0024965, Lj3g0025560, Lj3g0026099, Lj3g0026170, Lj3g0026705, Lj3g0027080, Lj4g0002833, Lj4g0003268, Lj4g0003557, Lj4g0004076, Lj4g0005788, Lj4g0005827, Lj4g0006003, Lj4g0006274, Lj4g0006736, Lj4g0007346, Lj4g0008764, Lj4g0009469, Lj4g0011063, Lj4g0011095, Lj4g0011261, Lj4g0011434,
Lj4g0011583, Lj4g0011728, Lj4g0016454, Lj4g0016733, Lj4g0017718, Lj4g0018925, Lj4g0020654, Lj4g0022593, Lj4g0023018, Lj4g0023238, Lj4g0023799, Lj4g0026497, Lj4g0026894, Lj5g0001934, Lj5g0003384, Lj5g0006581, Lj5g0007464, Lj5g0007621, Lj5g0007729, Lj5g0008255, Lj5g0009338, Lj5g0010085, Lj5g0012422, Lj5g0012537, Lj5g0012560,
Lj5g0013520, Lj5g0014818, Lj5g0015689, Lj5g0015707, Lj5g0018530, Lj5g0020697, Lj5g0020766, Lj5g0020955, Lj5g0021522, Lj5g0022082, Lj5g0022094, Lj5g0022168, Lj5g0023081, Lj5g0023323, Lj5g0023325, Lj5g0023639, Lj5g0024138, Lj5g0024613, Lj5g0024870, Lj5g0026295, Lj5g0027904, Lj5g0028132, Lj6g0000203, Lj6g0000325, Lj6g0000808,
Lj6g0002887, Lj6g0003576, Lj6g0003587, Lj6g0006649, Lj6g0008648, Lj6g0009139, Lj6g0009351, Lj6g0009446, Lj6g0009713, Lj6g0011498, Lj6g0015560, Lj6g0016700, Lj6g0016974, Lj6g0020543, Lj6g0021099, Lj6g0021714, Lj6g0023005, LjContig00081g0024923, LjContig00141g0014835, LjContig00222g0017614, LjContig00312_ERROPOS870357g0009147, LjContig00408g0009762

Chromatin organisation > nucleosome remodeling (104):
Lj1g0000004, Lj1g0000285, Lj1g0001170, Lj1g0001654, Lj1g0001950, Lj1g0003467, Lj1g0003942, Lj1g0004326, Lj1g0005808, Lj1g0008131, Lj1g0009803, Lj1g0010920, Lj1g0011123, Lj1g0011417, Lj1g0013867, Lj1g0013977, Lj1g0014871, Lj1g0018088, Lj1g0019508, Lj1g0020904, Lj1g0022487, Lj1g0022809, Lj1g0023113, Lj1g0023838, Lj1g0024868,
Lj1g0025049, Lj1g0026239, Lj1g0026602, Lj1g0027884, Lj2g0000147, Lj2g0000206, Lj2g0002663, Lj2g0012220, Lj2g0020115, Lj2g0021371, Lj2g0021665, Lj2g0023885, Lj2g0024874, Lj3g0000905, Lj3g0003116, Lj3g0003303, Lj3g0003371, Lj3g0003552, Lj3g0005670, Lj3g0007388, Lj3g0007707, Lj3g0010715, Lj3g0010718, Lj3g0014466, Lj3g0017403,
Lj3g0017534, Lj3g0018732, Lj3g0019816, Lj3g0022498, Lj3g0026582, Lj3g0027737, Lj4g0001690, Lj4g0002833, Lj4g0004929, Lj4g0008367, Lj4g0009367, Lj4g0011011, Lj4g0011706, Lj4g0012833, Lj4g0013326, Lj4g0015660, Lj4g0017123, Lj4g0017230, Lj4g0017526, Lj4g0019577, Lj4g0022521, Lj4g0026114, Lj4g0026422, Lj4g0028061, Lj5g0000218,
Lj5g0004761, Lj5g0009502, Lj5g0012537, Lj5g0019569, Lj5g0020197, Lj5g0023468, Lj5g0024109, Lj5g0025520, Lj6g0003235, Lj6g0005877, Lj6g0010323, Lj6g0014414, Lj6g0016067, Lj6g0016373, Lj6g0016700, Lj6g0019255, Lj6g0023919, Lj6g0024609, Lj6g0025055, Lj6g0026610, Lj6g0027283, LjContig00049g0001527, LjContig00081g0024923, LjContig00272g0005281, LjContig00389g0006961,
LjContig00408g0012805, LjContig00408g0021693, LjContig00575g0004232, LjContig00576g0014419

Chromatin organisation > DNA methylation (123):
Lj3g0003549, Lj5g0026634, Lj4g0016792, LjContig00272g0000787, LjContig00408g0015380, Lj3g0017925, Lj4g0004639, Lj2g0010426, Lj5g0001743, Lj1g0017255, Lj6g0001534, Lj1g0018317, Lj1g0024481, LjContig00357g0008885, Lj1g0002727, Lj2g0020412, Lj2g0018357, Lj3g0024030, Lj1g0027290, Lj1g0023573, Lj1g0015165, Lj6g0010658, Lj2g0005702, Lj6g0012773, Lj3g0003713,
Lj6g0013334, Lj6g0006696, Lj6g0020367, Lj2g0017487, Lj4g0013705, Lj5g0003943, Lj5g0026814, LjContig00141g0012250, Lj4g0027865, Lj6g0006147, Lj4g0007757, Lj3g0000588, Lj3g0020932, Lj6g0013824, Lj5g0003988, Lj1g0026032, Lj3g0013945, Lj3g0018638, Lj4g0005516, Lj6g0000614, Lj4g0005301, Lj1g0009372, Lj3g0009171, Lj3g0013218, Lj3g0000422,
Lj5g0006387, Lj2g0010471, Lj5g0007702, Lj5g0018302, Lj1g0011366, Lj2g0018393, Lj1g0014164, Lj1g0002823, Lj2g0027286, Lj3g0003430, Lj3g0006322, LjContig00081g0001043, LjContig00408g0013113, Lj5g0002552, Lj3g0018614, Lj4g0011119, Lj6g0008819, Lj3g0022900, LjContig00564g0023857, Lj3g0026972, Lj1g0024637, Lj5g0011195, Lj1g0019332, Lj2g0012913, Lj1g0021094,
Lj6g0012782, Lj1g0007415, Lj4g0017507, Lj5g0010349, Lj4g0000070, Lj1g0004421, Lj1g0008149, LjContig00155g0013817, Lj6g0024588, Lj5g0003224, Lj5g0015696, LjContig00155g0015542, Lj5g0017645, Lj4g0006087, Lj6g0000620, Lj3g0024881, Lj1g0003162, Lj5g0018295, Lj1g0024167, Lj5g0016531, Lj6g0007539, Lj1g0014928, Lj3g0017483, Lj1g0021086, Lj2g0010885,
Lj3g0027617, Lj3g0005400, Lj6g0012433, Lj3g0006193, Lj1g0015465, Lj3g0019777, Lj6g0013892, Lj6g0026788, Lj4g0017878, Lj6g0021483, Lj1g0013429, Lj5g0006180, Lj2g0008105, Lj5g0009315, Lj4g0016114, Lj5g0010311, Lj6g0027296, Lj1g0018421, Lj6g0001238, Lj4g0017684, Lj3g0025806, Lj5g0018222, Lj3g0025879

Chromatin organisation > organelle machinery (4):
- Lj1g0012448
- Lj2g0023362
- Lj4g0023216
- Lj5g0011528

Identifier: 12
Child terms with annotated genes: Chromatin organisation > chromatin structure (67); Chromatin organisation > histone chaperone activities (23); Chromatin organisation > post-translational histone modification (197); Chromatin organisation > nucleosome remodeling (104); Chromatin organisation > DNA methylation (123); Chromatin organisation > organelle machinery (4)
